Pathway: Fatty acid degradation - Macrotis lagotis (bilby)
KEGG pathway mlao00071
Organism: Macrotis lagotis (bilby) (Eukaryotes > Animals > Mammals > other Metatheria)
Derived from the reference map by orthology, which does not show that the pathway is active here.
Only part of this genome's gene assignments is listed here.
Class: Metabolism > Lipid metabolism

[beta-Oxidation (module M00087, complete in this genome)]
(1) Palmitoyl-CoA => trans-Hexadec-2-enoyl-CoA. Palmitoyl-CoA + FAD <=> trans-Hexadec-2-enoyl-CoA + FADH2 (R01279, EC 1.3.3.6, 1.3.8.7, 1.3.8.8, 1.3.8.9). Catalysed by acyl-CoA oxidase: 141492021, ACOX1 (141514069); acyl-CoA dehydrogenase: 141512319; long-chain-acyl-CoA dehydrogenase: ACADL (141490990); very long chain acyl-CoA dehydrogenase: ACADVL (141514537).
(2) trans-Hexadec-2-enoyl-CoA <=> (S)-3-Hydroxyhexadecanoyl-CoA. (S)-3-Hydroxyhexadecanoyl-CoA <=> trans-Hexadec-2-enoyl-CoA + H2O (R04738, EC 4.2.1.17). Catalysed by enoyl-CoA hydratase: ECHS1 (141520789); enoyl-CoA hydratase / 3-hydroxyacyl-CoA dehydrogenase / 3,2-trans-enoyl-CoA isomerase: EHHADH (141489006); enoyl-CoA hydratase / long-chain 3-hydroxyacyl-CoA dehydrogenase: HADHA (141504725).
(3) (S)-3-Hydroxyhexadecanoyl-CoA <=> 3-Oxopalmitoyl-CoA. (S)-3-Hydroxyhexadecanoyl-CoA + NAD+ <=> 3-Oxopalmitoyl-CoA + NADH + H+ (R04737, EC 1.1.1.211, 1.1.1.35). Catalysed by 3-hydroxyacyl-CoA dehydrogenase: HADH (141517577); enoyl-CoA hydratase / 3-hydroxyacyl-CoA dehydrogenase / 3,2-trans-enoyl-CoA isomerase: EHHADH; enoyl-CoA hydratase / long-chain 3-hydroxyacyl-CoA dehydrogenase: HADHA.
(4) 3-Oxopalmitoyl-CoA <=> Tetradecanoyl-CoA + Acetyl-CoA. Tetradecanoyl-CoA + Acetyl-CoA <=> CoA + 3-Oxopalmitoyl-CoA (R03991, EC 2.3.1.16). Catalysed by acetyl-CoA acyltransferase 2: ACAA2 (141502910); acetyl-CoA acyltransferase: HADHB (141504723); acetyl-CoA acyltransferase 1: ACAA1 (141496671).
(5) Tetradecanoyl-CoA => trans-Tetradec-2-enoyl-CoA. Tetradecanoyl-CoA + FAD <=> trans-Tetradec-2-enoyl-CoA + FADH2 (R03990, EC 1.3.3.6, 1.3.8.7, 1.3.8.8, 1.3.8.9). Catalysed by acyl-CoA oxidase: 141492021, ACOX1; acyl-CoA dehydrogenase: 141512319; long-chain-acyl-CoA dehydrogenase: ACADL; very long chain acyl-CoA dehydrogenase: ACADVL.
(6) trans-Tetradec-2-enoyl-CoA <=> (S)-3-Hydroxytetradecanoyl-CoA. (S)-3-Hydroxytetradecanoyl-CoA <=> trans-Tetradec-2-enoyl-CoA + H2O (R04740, EC 4.2.1.17). Catalysed by enoyl-CoA hydratase: ECHS1; enoyl-CoA hydratase / 3-hydroxyacyl-CoA dehydrogenase / 3,2-trans-enoyl-CoA isomerase: EHHADH; enoyl-CoA hydratase / long-chain 3-hydroxyacyl-CoA dehydrogenase: HADHA.
(7) (S)-3-Hydroxytetradecanoyl-CoA <=> 3-Oxotetradecanoyl-CoA. (S)-3-Hydroxytetradecanoyl-CoA + NAD+ <=> 3-Oxotetradecanoyl-CoA + NADH (R04739, EC 1.1.1.211, 1.1.1.35). Catalysed by 3-hydroxyacyl-CoA dehydrogenase: HADH; enoyl-CoA hydratase / 3-hydroxyacyl-CoA dehydrogenase / 3,2-trans-enoyl-CoA isomerase: EHHADH; enoyl-CoA hydratase / long-chain 3-hydroxyacyl-CoA dehydrogenase: HADHA.
(8) 3-Oxotetradecanoyl-CoA <=> Lauroyl-CoA + Acetyl-CoA. Lauroyl-CoA + Acetyl-CoA <=> CoA + 3-Oxotetradecanoyl-CoA (R03858, EC 2.3.1.16). Catalysed by acetyl-CoA acyltransferase 2: ACAA2; acetyl-CoA acyltransferase: HADHB; acetyl-CoA acyltransferase 1: ACAA1.
(9) Lauroyl-CoA => 2-trans-Dodecenoyl-CoA. Lauroyl-CoA + FAD <=> 2-trans-Dodecenoyl-CoA + FADH2 (R03857, EC 1.3.3.6, 1.3.8.7, 1.3.8.8). Catalysed by acyl-CoA oxidase: 141492021, ACOX1; acyl-CoA dehydrogenase: 141512319; long-chain-acyl-CoA dehydrogenase: ACADL.
(10) 2-trans-Dodecenoyl-CoA <=> (S)-3-Hydroxydodecanoyl-CoA. (S)-3-Hydroxydodecanoyl-CoA <=> 2-trans-Dodecenoyl-CoA + H2O (R04170, EC 4.2.1.17). Catalysed by enoyl-CoA hydratase: ECHS1; enoyl-CoA hydratase / 3-hydroxyacyl-CoA dehydrogenase / 3,2-trans-enoyl-CoA isomerase: EHHADH; enoyl-CoA hydratase / long-chain 3-hydroxyacyl-CoA dehydrogenase: HADHA.
(11) (S)-3-Hydroxydodecanoyl-CoA <=> 3-Oxododecanoyl-CoA. (S)-3-Hydroxydodecanoyl-CoA + NAD+ <=> 3-Oxododecanoyl-CoA + NADH + H+ (R04741, EC 1.1.1.211, 1.1.1.35). Catalysed by 3-hydroxyacyl-CoA dehydrogenase: HADH; enoyl-CoA hydratase / 3-hydroxyacyl-CoA dehydrogenase / 3,2-trans-enoyl-CoA isomerase: EHHADH; enoyl-CoA hydratase / long-chain 3-hydroxyacyl-CoA dehydrogenase: HADHA.
(12) 3-Oxododecanoyl-CoA <=> Decanoyl-CoA + Acetyl-CoA. Decanoyl-CoA + Acetyl-CoA <=> CoA + 3-Oxododecanoyl-CoA (R04742, EC 2.3.1.16). Catalysed by acetyl-CoA acyltransferase 2: ACAA2; acetyl-CoA acyltransferase: HADHB; acetyl-CoA acyltransferase 1: ACAA1.
(13) Decanoyl-CoA => trans-Dec-2-enoyl-CoA. Decanoyl-CoA + FAD <=> trans-Dec-2-enoyl-CoA + FADH2 (R04754, EC 1.3.3.6, 1.3.8.7, 1.3.8.8). Catalysed by acyl-CoA oxidase: 141492021, ACOX1; acyl-CoA dehydrogenase: 141512319; long-chain-acyl-CoA dehydrogenase: ACADL.
(14) trans-Dec-2-enoyl-CoA <=> (S)-Hydroxydecanoyl-CoA. (S)-Hydroxydecanoyl-CoA <=> trans-Dec-2-enoyl-CoA + H2O (R04744, EC 4.2.1.17). Catalysed by enoyl-CoA hydratase: ECHS1; enoyl-CoA hydratase / 3-hydroxyacyl-CoA dehydrogenase / 3,2-trans-enoyl-CoA isomerase: EHHADH; enoyl-CoA hydratase / long-chain 3-hydroxyacyl-CoA dehydrogenase: HADHA.
(15) (S)-Hydroxydecanoyl-CoA <=> 3-Oxodecanoyl-CoA. (S)-Hydroxydecanoyl-CoA + NAD+ <=> 3-Oxodecanoyl-CoA + NADH + H+ (R04743, EC 1.1.1.211, 1.1.1.35). Catalysed by 3-hydroxyacyl-CoA dehydrogenase: HADH; enoyl-CoA hydratase / 3-hydroxyacyl-CoA dehydrogenase / 3,2-trans-enoyl-CoA isomerase: EHHADH; enoyl-CoA hydratase / long-chain 3-hydroxyacyl-CoA dehydrogenase: HADHA.
(16) 3-Oxodecanoyl-CoA <=> Octanoyl-CoA + Acetyl-CoA. Octanoyl-CoA + Acetyl-CoA <=> CoA + 3-Oxodecanoyl-CoA (R03778, EC 2.3.1.16). Catalysed by acetyl-CoA acyltransferase 2: ACAA2; acetyl-CoA acyltransferase: HADHB; acetyl-CoA acyltransferase 1: ACAA1.
(17) Octanoyl-CoA => trans-Oct-2-enoyl-CoA. Octanoyl-CoA + FAD <=> trans-Oct-2-enoyl-CoA + FADH2 (R03777, EC 1.3.3.6, 1.3.8.7, 1.3.8.8). Catalysed by acyl-CoA oxidase: 141492021, ACOX1; acyl-CoA dehydrogenase: 141512319; long-chain-acyl-CoA dehydrogenase: ACADL.
(18) trans-Oct-2-enoyl-CoA <=> (S)-3-Hydroxyoctanoyl-CoA. (S)-3-Hydroxyoctanoyl-CoA <=> trans-Oct-2-enoyl-CoA + H2O (R04746, EC 4.2.1.17). Catalysed by enoyl-CoA hydratase: ECHS1; enoyl-CoA hydratase / 3-hydroxyacyl-CoA dehydrogenase / 3,2-trans-enoyl-CoA isomerase: EHHADH; enoyl-CoA hydratase / long-chain 3-hydroxyacyl-CoA dehydrogenase: HADHA.
(19) (S)-3-Hydroxyoctanoyl-CoA <=> 3-Oxooctanoyl-CoA. (S)-3-Hydroxyoctanoyl-CoA + NAD+ <=> 3-Oxooctanoyl-CoA + NADH + H+ (R04745, EC 1.1.1.211, 1.1.1.35). Catalysed by 3-hydroxyacyl-CoA dehydrogenase: HADH; enoyl-CoA hydratase / 3-hydroxyacyl-CoA dehydrogenase / 3,2-trans-enoyl-CoA isomerase: EHHADH; enoyl-CoA hydratase / long-chain 3-hydroxyacyl-CoA dehydrogenase: HADHA.
(20) 3-Oxooctanoyl-CoA <=> Hexanoyl-CoA + Acetyl-CoA. Hexanoyl-CoA + Acetyl-CoA <=> CoA + 3-Oxooctanoyl-CoA (R04747, EC 2.3.1.16). Catalysed by acetyl-CoA acyltransferase 2: ACAA2; acetyl-CoA acyltransferase: HADHB; acetyl-CoA acyltransferase 1: ACAA1.
(21) Hexanoyl-CoA => trans-Hex-2-enoyl-CoA. Hexanoyl-CoA + FAD <=> trans-Hex-2-enoyl-CoA + FADH2 (R04751, EC 1.3.3.6, 1.3.8.1, 1.3.8.5, 1.3.8.7, 1.3.8.8). Catalysed by acyl-CoA oxidase: 141492021, ACOX1; butyryl-CoA dehydrogenase: ACADS (141501758); acyl-CoA dehydrogenase: 141512319; long-chain-acyl-CoA dehydrogenase: ACADL; short-chain 2-methylacyl-CoA dehydrogenase: ACADSB (141521173).
(22) trans-Hex-2-enoyl-CoA <=> (S)-Hydroxyhexanoyl-CoA. (S)-Hydroxyhexanoyl-CoA <=> trans-Hex-2-enoyl-CoA + H2O (R04749, EC 4.2.1.17). Catalysed by enoyl-CoA hydratase: ECHS1; enoyl-CoA hydratase / 3-hydroxyacyl-CoA dehydrogenase / 3,2-trans-enoyl-CoA isomerase: EHHADH; enoyl-CoA hydratase / long-chain 3-hydroxyacyl-CoA dehydrogenase: HADHA.
(23) (S)-Hydroxyhexanoyl-CoA <=> 3-Oxohexanoyl-CoA. (S)-Hydroxyhexanoyl-CoA + NAD+ <=> 3-Oxohexanoyl-CoA + NADH + H+ (R04748, EC 1.1.1.211, 1.1.1.35). Catalysed by 3-hydroxyacyl-CoA dehydrogenase: HADH; enoyl-CoA hydratase / 3-hydroxyacyl-CoA dehydrogenase / 3,2-trans-enoyl-CoA isomerase: EHHADH; enoyl-CoA hydratase / long-chain 3-hydroxyacyl-CoA dehydrogenase: HADHA.
(24) 3-Oxohexanoyl-CoA <=> Butanoyl-CoA + Acetyl-CoA. Acetyl-CoA + Butanoyl-CoA <=> CoA + 3-Oxohexanoyl-CoA (R01177, EC 2.3.1.16, 2.3.1.9). Catalysed by acetyl-CoA C-acetyltransferase: ACAT2 (141488145), ACAT1 (141508215); acetyl-CoA acyltransferase 2: ACAA2; acetyl-CoA acyltransferase: HADHB; acetyl-CoA acyltransferase 1: ACAA1.
(25) Butanoyl-CoA => Crotonoyl-CoA. Butanoyl-CoA + FAD <=> FADH2 + Crotonoyl-CoA (R01175, EC 1.3.3.6, 1.3.8.1, 1.3.8.7). Catalysed by acyl-CoA oxidase: 141492021, ACOX1; butyryl-CoA dehydrogenase: ACADS; acyl-CoA dehydrogenase: 141512319; short-chain 2-methylacyl-CoA dehydrogenase: ACADSB.
(26) Crotonoyl-CoA <=> (S)-3-Hydroxybutanoyl-CoA. (S)-3-Hydroxybutanoyl-CoA <=> Crotonoyl-CoA + H2O (R03026, EC 4.2.1.17). Catalysed by enoyl-CoA hydratase: ECHS1; enoyl-CoA hydratase / 3-hydroxyacyl-CoA dehydrogenase / 3,2-trans-enoyl-CoA isomerase: EHHADH; enoyl-CoA hydratase / long-chain 3-hydroxyacyl-CoA dehydrogenase: HADHA.
(27) (S)-3-Hydroxybutanoyl-CoA <=> Acetoacetyl-CoA. (S)-3-Hydroxybutanoyl-CoA + NAD+ <=> Acetoacetyl-CoA + NADH + H+ (R01975, EC 1.1.1.35). Catalysed by 3-hydroxyacyl-CoA dehydrogenase: HADH; enoyl-CoA hydratase / 3-hydroxyacyl-CoA dehydrogenase / 3,2-trans-enoyl-CoA isomerase: EHHADH.
(28) Acetoacetyl-CoA <=> Acetyl-CoA. 2 Acetyl-CoA <=> CoA + Acetoacetyl-CoA (R00238, EC 2.3.1.16, 2.3.1.9). Catalysed by acetyl-CoA C-acetyltransferase: ACAT2, ACAT1; acetyl-CoA acyltransferase 2: ACAA2; acetyl-CoA acyltransferase: HADHB; acetyl-CoA acyltransferase 1: ACAA1.

[Further reactions]
Hexadecanoic acid <=> Palmitoyl-CoA. ATP + Hexadecanoic acid + CoA <=> AMP + Palmitoyl-CoA + Diphosphate (R01280, EC 6.2.1.3). Catalysed by long-chain-fatty-acid---CoA ligase: ACSL3 (141490889), ACSL4 (141502110), ACSL6 (141506472), ACSL1 (141517634), ACSL5 (141521278); long-chain-fatty-acid---CoA ligase: 141500545, ACSBG2 (141500546), ACSBG1 (141520730).
L-Palmitoylcarnitine => Palmitoyl-CoA. Palmitoyl-CoA + L-Carnitine <=> CoA + L-Palmitoylcarnitine (R01923, EC 2.3.1.21). Catalysed by carnitine O-palmitoyltransferase 1, liver isoform: CPT1A (141518661); carnitine O-palmitoyltransferase 1, muscle isoform: CPT1B (141515507); carnitine O-palmitoyltransferase 1, brain isoform: CPT1C (141509867).
Glutaryl-CoA => Crotonoyl-CoA. Glutaryl-CoA + FAD <=> FADH2 + Crotonoyl-CoA + CO2 (R02487, EC 1.3.8.6). Catalysed by glutaryl-CoA dehydrogenase: 141495571, GCDH (141500386).
cis,cis-3,6-Dodecadienoyl-CoA <=> trans,cis-Lauro-2,6-dienoyl-CoA (R04756, EC 5.3.3.8). Catalysed by enoyl-CoA hydratase / 3-hydroxyacyl-CoA dehydrogenase / 3,2-trans-enoyl-CoA isomerase: EHHADH.
Primary alcohol <=> Aldehyde. Primary alcohol + NAD+ <=> Aldehyde + NADH + H+ (R00623, EC 1.1.1.1). Catalysed by S-(hydroxymethyl)glutathione dehydrogenase / alcohol dehydrogenase: 141517248.
Aldehyde <=> Fatty acid. Aldehyde + NAD+ + H2O <=> Fatty acid + NADH + H+ (R00631, EC 1.2.1.3). Catalysed by aldehyde dehydrogenase (NAD+): ALDH3A2 (141488842), ALDH1B1 (141500408), ALDH2 (141501607); aldehyde dehydrogenase family 9 member A1: ALDH9A1 (141512721); aldehyde dehydrogenase family 7 member A1: ALDH7A1 (141502442).
Fatty acid => omega-Hydroxy fatty acid. Fatty acid + Oxygen + [Reduced NADPH---hemoprotein reductase] <=> omega-Hydroxy fatty acid + [Oxidized NADPH---hemoprotein reductase] + H2O (R01348, EC 1.14.14.80). Catalysed by long-chain fatty acid omega-monooxygenase: CYP2U1 (141519118).

[Modules complete in this genome]
beta-Oxidation, acyl-CoA synthesis (M00086)
beta-Oxidation (M00087)
